Carbon fixation pathways in prokaryotes - Stutzerimonas decontaminans
KEGG pathway pstu00720
Organism: Stutzerimonas decontaminans (Prokaryotes > Bacteria > other Gammaproteobacteria > Stutzerimonas)
Genes are placed on KEGG's reference pathway by orthology. The organism may not use every step.
Class: Metabolism > Energy metabolism

Carbon fixation is an important pathway for autotrophs living in various environments. Plants and cyanobacteria fix CO2 as organic compounds using solar energy mainly by the reductive pentose phosphate cycle (also called Calvin cycle, Calvin-Benson cycle, or Calvin-Benson-Bassham cycle). There are, at least, five additional carbon fixation pathways known to exist in autotrophic bacteria and archaea, which differ in reducing compounds, energy source, and oxygen sensitivity of enzymes. (i) The reductive citric acid cycle (Arnon-Buchanan cycle) is found in microaerophiles and anaerobes, such as green sulfur bacteria. In one complete turn of this cycle, four molecules of CO2 are fixed by the enzymes that are sensitive to oxygen, resulting in the production of one molecule of oxaloacetate, which is itself an intermediate of the cycle. (ii) The reductive acetyl-CoA pathway (Wood-Ljungdahl pathway) is found in strictly anaerobic bacteria and archaea (Proteobacteria, Planctomycetes, Spirochaetes, and Euryarchaeota), some of which are methane-forming. A bifunctional enzyme, carbon monoxide dehydrogenase/acetyl-CoA synthase, catalyzes the reactions from CO2 to CO and from CO2 to a methyl group, and then to generate acetyl-CoA. (iii) The 3-hydroxypropionate bicycle is found in some green non-sulphur bacteria of the family Chloroflexaceae. In one complete turn of this bicycle, three molecules of bicarbonate are converted into one molecule of pyruvate. In addition, this bicycle provides the secondary benefit of useful intermediates for biosynthesis: acetyl-CoA, glyoxylate, and succinyl-CoA. (iv) The hydroxypropionate-hydroxybutyrate cycle is found in aerobic Crenarchaeota, Acidianus, Metallosphaera, and Sulfolobales. Some of the intermediates and the carboxylation reactions are the same as in the 3-hydroxypropionate bicycle. One complete turn of this cycle generates two molecules of acetyl-CoA, one of which is reutilized in the the cycle and the other is removed for cell material biosynthesis. (v) The dicarboxylate-hydroxybutyrate cycle was named after its intermediates: succinate (a kind of dicarboxylate) and hydroxybutyrate. This cycle has been found only in Ignicoccus hospitals, a strictly anaerobic hyperthermophilic archaea. Recent genome study suggests that this cycle may exist in Desulfurococcales (to which Ignicoccus belongs) and Thermoproteales (a taxon close to the origin of archaea). The first half of the cycle, from acetyl-CoA to succinate-CoA, corresponds to the reductive citric acid cycle and the latter half of the cycle, from succinate-CoA to two molecules of acetyl-CoA, corresponds to the hydroxypropionate-hydroxybutyrate cycle.

## Phosphate acetyltransferase-acetate kinase pathway, acetyl-CoA => acetate (module M00579, complete in this genome)
1) Acetyl-CoA <=> Acetyl phosphate. Acetyl-CoA + Orthophosphate <=> CoA + Acetyl phosphate (R00230, EC 2.3.1.8). Catalysed by phosphate acetyltransferase: UIB01_20515; phosphate acetyltransferase: UIB01_05090.
2) Acetyl phosphate <=> Acetate. ATP + Acetate <=> ADP + Acetyl phosphate (R00315, EC 2.7.2.1). Catalysed by acetate kinase: UIB01_05095, UIB01_20520.

## Reductive citrate cycle (Arnon-Buchanan cycle) (module M00173, partly present)
1) Acetyl-CoA => Pyruvate. Reaction R01196 or R10866. No gene is listed for this step.
2) Pyruvate => Phosphoenolpyruvate. ATP + Pyruvate + H2O <=> AMP + Phosphoenolpyruvate + Orthophosphate (R00199, EC 2.7.9.2). Catalysed by pyruvate, water dikinase: UIB01_11775.
3) Phosphoenolpyruvate => Oxaloacetate. Orthophosphate + Oxaloacetate <=> H2O + Phosphoenolpyruvate + CO2 (R00345, EC 4.1.1.31). Catalysed by phosphoenolpyruvate carboxylase: UIB01_07310.
- Alternative to steps 2-3: Pyruvate => Oxaloacetate. ATP + Pyruvate + HCO3- <=> ADP + Orthophosphate + Oxaloacetate (R00344, EC 6.4.1.1). Catalysed by pyruvate carboxylase subunit A: UIB01_20865; pyruvate carboxylase subunit B: UIB01_20860.
4) Oxaloacetate => (S)-Malate. Reaction R00342. No gene is listed for this step.
5) (S)-Malate <=> Fumarate. (S)-Malate <=> Fumarate + H2O (R01082, EC 4.2.1.2). Catalysed by fumarate hydratase, class I: UIB01_16425; fumarate hydratase, class II: UIB01_13565.
6) Fumarate <=> Succinate. Quinone + Succinate <=> Hydroquinone + Fumarate (R02164, EC 1.3.5.1). Catalysed by succinate dehydrogenase flavoprotein subunit: sdhA (UIB01_12670); succinate dehydrogenase iron-sulfur subunit: sdhB (UIB01_12665); succinate dehydrogenase cytochrome b subunit: UIB01_12680; succinate dehydrogenase membrane anchor subunit: UIB01_12675.
7) Succinate => Succinyl-CoA. ATP + Succinate + CoA <=> ADP + Orthophosphate + Succinyl-CoA (R00405, EC 6.2.1.5). Catalysed by succinyl-CoA synthetase alpha subunit: UIB01_12640; succinyl-CoA synthetase beta subunit: sucC (UIB01_12645).
8) Succinyl-CoA => 2-Oxoglutarate. Reaction R01197. No gene is listed for this step.
9) 2-Oxoglutarate => Isocitrate. Isocitrate + NADP+ <=> 2-Oxoglutarate + CO2 + NADPH + H+ (R00267, EC 1.1.1.42). Catalysed by isocitrate dehydrogenase: UIB01_10470, UIB01_10475.
10) Isocitrate => cis-Aconitate. Isocitrate <=> cis-Aconitate + H2O (R01900, EC 4.2.1.3). Catalysed by aconitate hydratase 2 / 2-methylisocitrate dehydratase: UIB01_11740; aconitate hydratase A / 2-methylisocitrate dehydratase: UIB01_12790.
11) cis-Aconitate => Citrate. Citrate <=> cis-Aconitate + H2O (R01325, EC 4.2.1.3). Catalysed by aconitate hydratase 2 / 2-methylisocitrate dehydratase: UIB01_11740; aconitate hydratase A / 2-methylisocitrate dehydratase: UIB01_12790.
12) Citrate => (3S)-Citryl-CoA. Reaction R01322. No gene is listed for this step.
13) (3S)-Citryl-CoA => Oxaloacetate + Acetyl-CoA. Reaction R00354. No gene is listed for this step.

## Further reactions
- Acetyl-CoA => Malonyl-CoA. ATP + Acetyl-CoA + HCO3- <=> ADP + Orthophosphate + Malonyl-CoA (R00742, EC 6.4.1.2). Catalysed by acetyl-CoA carboxylase, biotin carboxylase subunit: UIB01_16880; acetyl-CoA carboxylase carboxyl transferase subunit alpha: UIB01_14290; acetyl-CoA carboxylase carboxyl transferase subunit beta: UIB01_13120; acetyl-CoA carboxylase biotin carboxyl carrier protein: UIB01_16875.
- Acetoacetyl-CoA => Acetyl-CoA. 2 Acetyl-CoA <=> CoA + Acetoacetyl-CoA (R00238, EC 2.3.1.9). Catalysed by acetyl-CoA C-acetyltransferase: UIB01_12425, UIB01_12570, UIB01_16595, UIB01_20550.
- 10-Formyltetrahydrofolate => 5,10-Methenyltetrahydrofolate. 5,10-Methenyltetrahydrofolate + H2O <=> 10-Formyltetrahydrofolate + H+ (R01655, EC 3.5.4.9). Catalysed by methylenetetrahydrofolate dehydrogenase (NADP+) / methenyltetrahydrofolate cyclohydrolase: UIB01_11700.
- 5,10-Methenyltetrahydrofolate => 5,10-Methylenetetrahydrofolate. 5,10-Methylenetetrahydrofolate + NADP+ <=> 5,10-Methenyltetrahydrofolate + NADPH (R01220, EC 1.5.1.5). Catalysed by methylenetetrahydrofolate dehydrogenase (NADP+) / methenyltetrahydrofolate cyclohydrolase: UIB01_11700.
- 5,10-Methylenetetrahydrofolate => 5-Methyltetrahydrofolate. 5-Methyltetrahydrofolate + NAD+ <=> 5,10-Methylenetetrahydrofolate + NADH + H+ (R07168, EC 1.5.1.54). Catalysed by methylenetetrahydrofolate reductase (NADH): UIB01_01555.
- Acetate => Acetyl-CoA. ATP + Acetate + CoA <=> AMP + Diphosphate + Acetyl-CoA (R00235, EC 6.2.1.1). Catalysed by acetyl-CoA synthetase: UIB01_13445.

## Modules complete in this genome
- Phosphate acetyltransferase-acetate kinase pathway, acetyl-CoA => acetate (M00579)
